Phospholipid metabolism in Devosia soli

Class: Lipid metabolism. Proteins placed by automatic annotation (unreviewed entries).

Member: acyl phosphate:glycerol-3-phosphate acyltransferase (EC 2.3.1.275). Genes: plsY (VW35_13300, A0A0F5L8Z4)
  an acyl phosphate + sn-glycerol 3-phosphate = a 1-acyl-sn-glycero-3-phosphate + phosphate [RHEA:34075]
Member: phosphate acyltransferase (EC 2.3.1.274). Genes: plsX (VW35_02585, A0A0F5LFC2)
  a fatty acyl-[ACP] + phosphate = an acyl phosphate + holo-[ACP] [RHEA:42292]
